One subsystem of BIOMASS (hanpo-GEM), a genome-scale metabolic model of Ogataea polymorpha: 5 reactions and 6 genes.

1. hydroxybenzoate octaprenyltransferase, EC 2.5.1.39
   4-hydroxybenzoate + hexaprenyl diphosphate => 3-hexaprenyl-4-hydroxybenzoic acid + diphosphate  (mitochondrion)
   Genes: Hanpo2_16458
   Note: Included by getModelFromHomology

2. 2-aminoadipate transaminase, EC 2.6.1.39, 2.6.1.57, 2.6.1.7
   2-oxoadipic acid + L-glutamate <=> 2-oxoglutarate + L-2-aminoadipate  (cytoplasm)
   Genes: Hanpo2_15646 or Hanpo2_81781 or Hanpo2_17449 or Hanpo2_98096 or Hanpo2_100208
   Note: Included by getModelFromHomology

3. phenylalanine transaminase, EC 2.6.1.39, 2.6.1.57
   2-oxoglutarate + L-phenylalanine <=> keto-phenylpyruvate + L-glutamate  (cytoplasm)
   Genes: Hanpo2_17449 or Hanpo2_98096
   Note: Included by getModelFromHomology

4. tyrosine transaminase, EC 2.6.1.39, 2.6.1.57
   3-(4-hydroxyphenyl)pyruvate + L-glutamate <=> 2-oxoglutarate + L-tyrosine  (cytoplasm)
   Genes: Hanpo2_17449 or Hanpo2_98096
   Note: Included by getModelFromHomology

5. tryptophan transaminase, EC 2.6.1.39, 2.6.1.57
   2-oxoglutarate + L-tryptophan => indole-3-pyruvate + L-glutamate  (cytoplasm)
   Genes: Hanpo2_17449 or Hanpo2_98096
   Note: Included by getModelFromHomology

Genes: Hanpo2_15646, Hanpo2_81781, Hanpo2_17449, Hanpo2_98096, Hanpo2_100208, Hanpo2_16458

Subsystem: Ubiquinone and other terpenoid-quinone biosynthesis